Pathway: Sulfur metabolism - Paenarthrobacter ilicis
KEGG pathway pil00920
Organism: Paenarthrobacter ilicis (Prokaryotes > Bacteria > Actinomycetota > Paenarthrobacter)
Projected from a reference pathway through KEGG orthologs, so not all of it need apply to this organism.
Only part of this genome's gene assignments is listed here.
Class: Metabolism > Energy metabolism

[Reactions]
- Sulfate <=> Adenylyl sulfate. ATP + Sulfate <=> Diphosphate + Adenylyl sulfate (R00529, EC 2.7.7.4). Catalysed by sulfate adenylyltransferase subunit 2: cysD (GMCHHGAN_002830).
- L-Serine => O-Acetyl-L-serine. L-Serine + Acetyl-CoA <=> O-Acetyl-L-serine + CoA (R00586, EC 2.3.1.30). Catalysed by serine O-acetyltransferase: epsC (GMCHHGAN_002153).
